Cobalamin transport and metabolism - Streptomyces venezuelae
KEGG pathway sve04980
Organism: Streptomyces venezuelae (Prokaryotes > Bacteria > Actinomycetota > Streptomyces)
Genes are placed on KEGG's reference pathway by orthology. The organism may not use every step.
Class: Organismal Systems > Digestive system

[Interactions and regulation (reference wiring, genes placed by orthology)]
  SVEN_5032 [MMAB] activates Cob(II)alamin by binding.
  Cobamide coenzyme activates SVEN_6577 [MUT]/SVEN_6578 [MUT].
  Cobamide coenzyme binds SVEN_5051 [MMAA]/SVEN_6576 [MMAA].
  SVEN_5051 [MMAA]/SVEN_6576 [MMAA] binds SVEN_6577 [MUT]/SVEN_6578 [MUT].

[Genes]
  SVEN_5032: Cob(I)alamin adenosyltransferase PduO [K00798; EC 2.5.1.17]
  SVEN_5051: putative periplasmic protein kinase ArgK and related GTPases of G3E family [K07588; EC 3.6.5.-]
  SVEN_6576: putative periplasmic protein kinase ArgK and related GTPases of G3E family [K07588; EC 3.6.5.-]
  SVEN_6577: Methylmalonyl-CoA mutase [K01847; EC 5.4.99.2]
  SVEN_6578: Methylmalonyl-CoA mutase [K01847; EC 5.4.99.2]
  SVEN_1250: 5-methyltetrahydrofolate--homocysteinemethyltransferase [K00548; EC 2.1.1.13]
  SVEN_4082: 5-methyltetrahydrofolate--homocysteinemethyltransferase [K00548; EC 2.1.1.13]
